A KEGG organism pathway
Organism: Salinimonas marina (Prokaryotes > Bacteria > other Gammaproteobacteria > Salinimonas)
The steps and any description are KEGG's general ones. This genome's genes are matched to them by orthology.
Only part of this genome's gene assignments is listed here.

Interactions and regulation (reference wiring, genes placed by orthology)
* Key: -> activation, -| inhibition, => induced expression, =| repressed expression, --- binding, -+- dissociation, ..> indirect effect, -/- lost interaction, ... state change.
* D-Glucose is linked to IT774_10280 [crr] (relation type not given)
* IT774_10280 [crr] is linked to D-Glucose 6-phosphate (relation type not given)
* Maltose/D-Glucose is linked to IT774_10280 [crr] (relation type not given)
* IT774_10280 [crr] is linked to Maltose 6'-phosphate/D-Glucose 6-phosphate (relation type not given)
* Arbutin/Salicin/Cellobiose is linked to IT774_10280 [crr] (relation type not given)
* IT774_10280 [crr] is linked to Arbutin 6-phosphate/Salicin 6-phosphate/6-Phospho-beta-D-glucosyl-(1,4)-D-glucose (relation type not given)
* Nitrogen is linked to ptsN (relation type not given)
* IT774_13765 [ptsO] -> ptsN (phosphorylation)
* alpha,alpha-Trehalose is linked to IT774_10280 [crr] (relation type not given)
* IT774_10280 [crr] is linked to alpha,alpha'-Trehalose 6-phosphate (relation type not given)
* N-Acetylmuramate is linked to IT774_10280 [crr] (relation type not given)
* IT774_10280 [crr] is linked to N-Acetylmuramic acid 6-phosphate (relation type not given)

Genes
* IT774_10280: PTS glucose transporter subunit IIA [K02777; EC 2.7.1.-]
* ptsN (IT774_13755): PTS IIA-like nitrogen regulatory protein PtsN [K02806; EC 2.7.1.-]
* IT774_13765: HPr family phosphocarrier protein [K08485]

Name of this pathway: Phosphotransferase system (PTS) - Salinimonas marina
KEGG pathway smaa02060
Class: Environmental Information Processing > Membrane transport

The phosphoenolpyruvate (PEP)-dependent phosphotransferase system (PTS) is a major mechanism used by bacteria for uptake of carbohydrates, particularly hexoses, hexitols, and disaccharides, where the source of energy is from PEP. The PTS consists of two general components, enzyme I (EI) and histidine phosphocarrier protein (HPr), and of membrane-bound sugar specific permeases (enzymes II). Each enzyme II (EII) complex consists of one or two hydrophobic integral membrane domains (domains C and D) and two hydrophilic domains (domains A and B). EII complexes may exist as distinct proteins or as a single multidomain protein. The PTS catalyzes the uptake of carbohydrates and their conversion into their respective phosphoesters during transport. There are four successive phosphoryl transfers in the PTS. Initial autophosphorylation of EI, using PEP as a substrate, is followed by transfer of the phosphoryl group from EI to HPr. EIIA catalyzes the self-phosphoryl transfer from HPr after which the phosphoryl group is transferred to histidine or cysteine residues of EIIB. The sugar is transported through the membrane-bound EIIC and is phosphorylated by the appropriate sugar-specific EIIB.
